# Teichoic acid biosynthesis - Paenibacillus borealis
KEGG pathway pbd00552
Organism: Paenibacillus borealis (Prokaryotes > Bacteria > Bacilli > Paenibacillus)
Projected from a reference pathway through KEGG orthologs, so not all of it need apply to this organism.
Class: Metabolism > Glycan biosynthesis and metabolism

Reactions:
di-trans,poly-cis-Undecaprenyl diphosphate => di-trans,poly-cis-Undecaprenyl phosphate. di-trans,poly-cis-Undecaprenyl diphosphate + H2O <=> di-trans,poly-cis-Undecaprenyl phosphate + Orthophosphate (R05627, EC 3.6.1.27). Catalysed by undecaprenyl-diphosphatase: PBOR_11195, PBOR_24905, PBOR_26990.
UDP-N-acetyl-D-glucosamine + di-trans,poly-cis-Undecaprenyl phosphate => N-Acetyl-alpha-D-glucosaminyl-diphospho-ditrans,octacis-undecaprenol. UDP-N-acetyl-D-glucosamine + di-trans,poly-cis-Undecaprenyl phosphate <=> N-Acetyl-alpha-D-glucosaminyl-diphospho-ditrans,octacis-undecaprenol + UMP (R12859, EC 2.7.8.33). Catalysed by UDP-GlcNAc:undecaprenyl-phosphate/decaprenyl-phosphate GlcNAc-1-phosphate transferase: PBOR_33665.
N-Acetyl-alpha-D-glucosaminyl-diphospho-ditrans,octacis-undecaprenol + UDP-N-acetyl-D-mannosamine => N-Acetyl-beta-D-mannosaminyl-(1->4)-N-acetyl-alpha-D-glucosaminyl-diphospho-ditrans,octacis-undecaprenol. UDP-N-acetyl-D-mannosamine + N-Acetyl-alpha-D-glucosaminyl-diphospho-ditrans,octacis-undecaprenol <=> N-Acetyl-beta-D-mannosaminyl-(1->4)-N-acetyl-alpha-D-glucosaminyl-diphospho-ditrans,octacis-undecaprenol + UDP (R06129, EC 2.4.1.187). Catalysed by N-acetylglucosaminyldiphosphoundecaprenol N-acetyl-beta-D-mannosaminyltransferase: PBOR_05170, PBOR_33670.
UDP-D-glucose + 1,2-Diacyl-sn-glycerol => beta-Glc-DAG. UDP-D-glucose + 1,2-Diacyl-sn-glycerol <=> UDP + beta-Glc-DAG (R12898, EC 2.4.1.315). Catalysed by processive 1,2-diacylglycerol beta-glucosyltransferase: PBOR_05740, PBOR_07720.
UDP-D-glucose + beta-Glc-DAG => Glc2-DAG. UDP-D-glucose + beta-Glc-DAG <=> UDP + Glc2-DAG (R12899, EC 2.4.1.315). Catalysed by processive 1,2-diacylglycerol beta-glucosyltransferase: PBOR_05740, PBOR_07720.

Other genes on the map:
PBOR_03265: transcriptional regulator [K01005; EC 2.7.8.-]
PBOR_27325: transcriptional regulator [K01005; EC 2.7.8.-]
PBOR_36060: transcriptional regulator [K01005; EC 2.7.8.-]
